A KEGG organism pathway
Organism: Pelodiscus sinensis (Chinese soft-shelled turtle) (Eukaryotes > Animals > Reptiles > Testudines)
Derived from the reference map by orthology, which does not show that the pathway is active here.

Genes
  DAG1 (102450703): dystroglycan 1 [K06265]
  TFRC (102461118): transferrin receptor protein 1 [K06503]
  LAMP2 (102452111): lysosome-associated membrane glycoprotein 2 isoform X1 [K06528]
  LAMP1 (102462492): lysosome-associated membrane glycoprotein 1 [K06528]
  102445290: hepatic lectin-like isoform X1 [K06563]
  NRP2 (102459381): neuropilin-2 [K06819]
  MYH11 (102445883): LOW QUALITY PROTEIN: myosin-11 [K10352]
  102447805: myosin heavy chain 9/10/11/14 [K10352]
  MYH9 (102448129): myosin-9 [K10352]
  MYH10 (102451385): myosin-10 isoform X2 [K10352]
  PCDH7 (102449352): protocadherin delta 1 [K16498]
  PCDH11X (102458490): protocadherin delta 1 [K16498]
  102460663: protocadherin delta 1 [K16498]
  PCDH9 (102460882): protocadherin delta 1 [K16498]
  PCDH20 (102461271): protocadherin delta 1 [K16498]

The pathway described above: Virion - Lassa virus and SFTS virus - Pelodiscus sinensis (Chinese soft-shelled turtle)
KEGG pathway pss03273
Class: Genetic Information Processing > Information processing in viruses
